Organism: Virgisporangium ochraceum. Proteins placed by automatic annotation (unreviewed entries).

Sub-pathway: heme O from protoheme
Step 1 of 1: heme o synthase (EC 2.5.1.141). Genes: ctaB (Voc01_098580, A0A8J4A4E7)
  heme b + (2E,6E)-farnesyl diphosphate + H2O = Fe(II)-heme o + diphosphate [RHEA:28070]

Pathway: heme O biosynthesis (porphyrin-containing compound metabolism) in Virgisporangium ochraceum.
